Regulon: LOC107416163 targets
Species: Ziziphus jujuba
Database: PlantRegMap
Product: NAC domain-containing protein 71
Method: promoter motif matches that lie in conserved elements or pass the FunTFBS conservation filter

Targets with a functional binding site (FunTFBS) (14):
LOC107410883, LOC107412593, LOC107419269, LOC107420177, LOC107420860, LOC107420880, LOC107423195, LOC107425497, LOC107426461, LOC107427755, LOC107427798, LOC107429676, LOC107432970, LOC107434409

Targets with a motif in a conserved element (158):
LOC107403271, LOC107403730, LOC107403794, LOC107403870, LOC107403981, LOC107404626, LOC107404695, LOC107404749, LOC107405098, LOC107405511, LOC107405555, LOC107405642, LOC107406017, LOC107406230, LOC107406854, LOC107406915, LOC107406925, LOC107407146, LOC107410283, LOC107410689, LOC107410714, LOC107411168, LOC107411301, LOC107411323, LOC107411438,
LOC107411970, LOC107412318, LOC107412386, LOC107412674, LOC107412717, LOC107412953, LOC107413122, LOC107413249, LOC107413515, LOC107414128, LOC107414488, LOC107414614, LOC107414738, LOC107414791, LOC107414866, LOC107415009, LOC107415029, LOC107415115, LOC107415177, LOC107415209, LOC107415211, LOC107415249, LOC107415280, LOC107415396, LOC107415429,
LOC107416447, LOC107416581, LOC107416761, LOC107417017, LOC107417107, LOC107417266, LOC107417728, LOC107417805, LOC107417912, LOC107417992, LOC107418143, LOC107418162, LOC107418402, LOC107418608, LOC107418609, LOC107418712, LOC107418844, LOC107419006, LOC107419619, LOC107419633, LOC107419798, LOC107419954, LOC107420114, LOC107420245, LOC107420734,
LOC107420752, LOC107420753, LOC107421016, LOC107421288, LOC107421336, LOC107421392, LOC107422027, LOC107422246, LOC107422457, LOC107422959, LOC107423100, LOC107423107, LOC107423114, LOC107423229, LOC107423316, LOC107423651, LOC107423863, LOC107423934, LOC107424086, LOC107424090, LOC107424172, LOC107424539, LOC107424587, LOC107424844, LOC107424845,
LOC107424934, LOC107424966, LOC107425007, LOC107425438, LOC107425486, LOC107425574, LOC107425662, LOC107425875, LOC107426049, LOC107426060, LOC107426219, LOC107426296, LOC107426349, LOC107426638, LOC107426725, LOC107426826, LOC107427001, LOC107427032, LOC107427038, LOC107427431, LOC107427525, LOC107427577, LOC107427914, LOC107427918, LOC107428163,
LOC107428286, LOC107428405, LOC107428485, LOC107428556, LOC107428698, LOC107428957, LOC107429281, LOC107429345, LOC107429610, LOC107429651, LOC107429931, LOC107430265, LOC107430553, LOC107430661, LOC107431032, LOC107431938, LOC107432223, LOC107432355, LOC107432717, LOC107433019, LOC107433345, LOC107433509, LOC107433516, LOC107433691, LOC107434106,
LOC107434227, LOC107434567, LOC107434747, LOC107435572, LOC107435668, TRNAA-UGC, TRNAN-GUU, TRNAS-GCU
